EMBL GEMs Amphibacillus jilinensis Y1: Lipopolysaccharide Biosynthesis / Recycling
Organism: Amphibacillus jilinensis Y1
15 reactions and 3 genes.
The model file names no subsystems; reactions are grouped by the subsystem or pathway that their identifiers have in BiGG, VMH, KEGG or MetaCyc, so a group may be only a fragment of its pathway.

- D-Arabinose 5-phosphate + H2O + Phosphoenolpyruvate → 3-Deoxy-D-manno-octulosonate 8-phosphate + Phosphate in the cytosol. 3-deoxy -D-manno-octulosonic -acid 8-phosphate synthase (EC 2.5.1.55), no gene assigned.
- H2O + 3-Deoxy-D-manno-octulosonate 8-phosphate → 3-Deoxy-D-manno-2-octulosonate + Phosphate in the cytosol. 3-deoxy-manno-octulosonate-8-phosphatase (EC 3.1.3.45), no gene assigned.
- CTP + 3-Deoxy-D-manno-2-octulosonate → CMP-3-deoxy-D-manno-octulosonate + Diphosphate in the cytosol. 3-deoxy-manno-octulosonate cytidylyltransferase (EC 2.7.7.38), encoded by WP_017470749.1.
- CMP-3-deoxy-D-manno-octulosonate + 2,3,2'3'-Tetrakis(beta-hydroxymyristoyl)-D-glucosaminyl-1,6-beta-D-glucosamine 1,4'-bisphosphate → CMP + H+ + KDO-lipid IV(A) in the cytosol. 3-deoxy-D-manno-octulosonic acid transferase (EC 2.4.99.12), no gene assigned.
- CMP-3-deoxy-D-manno-octulosonate + KDO-lipid IV(A) → CMP + H+ + KDO(2)-lipid IV(A) in the cytosol. 3-deoxy-D-manno-octulosonic acid transferase (EC 2.4.99.13), no gene assigned.
- Cis-hexadec-9-enoyl-[acyl-carrier protein] (n-C16:1) + KDO(2)-lipid IV(A) → Acyl carrier protein + KDO(2)-lipid IV(A) with palmitoleoyl in the cytosol. Endotoxin Synthesis (palmitoleoyl ACP), no gene assigned.
- (R)-3-Hydroxytetradecanoyl-[acyl-carrier protein] + UDP-N-acetyl-D-glucosamine ⇌ Acyl carrier protein + UDP-3-O-(3-hydroxytetradecanoyl)-N-acetylglucosamine in the cytosol. UDP-N-acetylglucosamine acyltransferase (EC 2.3.1.129), no gene assigned.
- H2O + UDP-3-O-(3-hydroxytetradecanoyl)-N-acetylglucosamine → Acetate + UDP-3-O-(3-hydroxytetradecanoyl)-D-glucosamine in the cytosol. UDP-3-O-acetylglucosamine deacetylase (EC 3.5.1.108), no gene assigned.
- (R)-3-Hydroxytetradecanoyl-[acyl-carrier protein] + UDP-3-O-(3-hydroxytetradecanoyl)-D-glucosamine → Acyl carrier protein + H+ + UDP-2,3-bis(3-hydroxytetradecanoyl)glucosamine in the cytosol. UDP-3-O-(3-hydroxymyristoyl)glucosamine acyltransferase (EC 2.3.1.191), no gene assigned.
- 2,3-Bis(3-hydroxytetradecanoyl)-beta-D-glucosaminyl 1-phosphate + UDP-2,3-bis(3-hydroxytetradecanoyl)glucosamine → H+ + Lipid A Disaccharide + UDP in the cytosol. Lipid A disaccaride synthase (EC 2.4.1.182), no gene assigned.
- ATP + Lipid A Disaccharide → ADP + H+ + 2,3,2'3'-Tetrakis(beta-hydroxymyristoyl)-D-glucosaminyl-1,6-beta-D-glucosamine 1,4'-bisphosphate in the cytosol. Tetraacyldisaccharide 4'kinase (EC 2.7.1.130), no gene assigned.
- H2O + UDP-2,3-bis(3-hydroxytetradecanoyl)glucosamine → 2 H+ + 2,3-Bis(3-hydroxytetradecanoyl)-beta-D-glucosaminyl 1-phosphate + UMP in the cytosol. UDP-sugar hydrolase (EC 3.6.1.54), no gene assigned.
- KDO(2)-lipid IV(A) with palmitoleoyl + Myristoyl-ACP (n-C14:0ACP) → Acyl carrier protein + Cold adapted KDO(2)-lipid (A) in the cytosol. Endotoxin Synthesis (myristoyl transferase), no gene assigned.
- ATP [cytosol] + H2O [cytosol] + Cold adapted KDO(2)-lipid (A) [cytosol] → ADP [cytosol] + H+ [cytosol] + Phosphate [cytosol] + Cold adapted KDO(2)-lipid (A) [periplasm]. Lipid (cold) A transport via ABC system (periplasm), encoded by WP_017471751.1 or WP_017473726.1.
- Cold adapted KDO(2)-lipid (A) [periplasm] → Cold adapted KDO(2)-lipid (A) [extracellular space]. Cold lipid A transport via vector (periplasm to extracellular), no gene assigned.